EMBL GEMs Rhodococcus kunmingensis DSM 45001: Transport, Inner Membrane
Organism: Rhodococcus kunmingensis DSM 45001
99 reactions and 46 genes.
The model file names no subsystems; reactions are grouped by the subsystem or pathway that their identifiers have in BiGG, VMH, KEGG or MetaCyc, so a group may be only a fragment of its pathway.

- 1,2-Diacyl-sn-glycerol (didodecanoyl, n-C12:0) [periplasm] → 1,2-Diacyl-sn-glycerol (didodecanoyl, n-C12:0) [cytosol]. 1,2 diacylglycerol transport via flipping (periplasm to cytoplasm, n-C12:0), no gene assigned.
- 1,2-Diacyl-sn-glycerol (ditetradecanoyl, n-C14:0) [periplasm] → 1,2-Diacyl-sn-glycerol (ditetradecanoyl, n-C14:0) [cytosol]. 1,2 diacylglycerol transport via flipping (periplasm to cytoplasm, n-C14:0), no gene assigned.
- 1,2-Diacyl-sn-glycerol (dihexadecanoyl, n-C16:0) [periplasm] → 1,2-Diacyl-sn-glycerol (dihexadecanoyl, n-C16:0) [cytosol]. 1,2 diacylglycerol transport via flipping (periplasm to cytoplasm, n-C16:0), no gene assigned.
- 1,2-Diacyl-sn-glycerol (dioctadecanoyl, n-C18:0) [periplasm] → 1,2-Diacyl-sn-glycerol (dioctadecanoyl, n-C18:0) [cytosol]. 1,2 diacylglycerol transport via flipping (periplasm to cytoplasm, n-C18:0), no gene assigned.
- 2-hexadec-9-enoyl-sn-glycerol 3-phosphate [periplasm] → 2-hexadec-9-enoyl-sn-glycerol 3-phosphate [cytosol]. 2-Acyl-sn-glycero-3-phosphatidate (n-C16:1) transporter via facilitated diffusion (periplasm), no gene assigned.
- 2-octadec-11-enoyl-sn-glycerol 3-phosphate [periplasm] → 2-octadec-11-enoyl-sn-glycerol 3-phosphate [cytosol]. 2-Acyl-sn-glycero-3-phosphatidate (n-C18:1) transporter via facilitated diffusion (periplasm), no gene assigned.
- 2-Acyl-sn-glycero-3-phosphoethanolamine (n-C12:0) [periplasm] → 2-Acyl-sn-glycero-3-phosphoethanolamine (n-C12:0) [cytosol]. 2-Acyl-sn-glycero-3-phosphoethanolamine (n-C12:0) transporter via facilitated diffusion (periplasm), no gene assigned.
- 2-Acyl-sn-glycero-3-phosphoethanolamine (n-C14:0) [periplasm] → 2-Acyl-sn-glycero-3-phosphoethanolamine (n-C14:0) [cytosol]. 2-Acyl-sn-glycero-3-phosphoethanolamine (n-C14:0) transporter via facilitated diffusion (periplasm), no gene assigned.
- 2-Acyl-sn-glycero-3-phosphoethanolamine (n-C14:1) [periplasm] → 2-Acyl-sn-glycero-3-phosphoethanolamine (n-C14:1) [cytosol]. 2-Acyl-sn-glycero-3-phosphoethanolamine (n-C14:1) transporter via facilitated diffusion (periplasm), no gene assigned.
- 2-Acyl-sn-glycero-3-phosphoethanolamine (n-C16:0) [periplasm] → 2-Acyl-sn-glycero-3-phosphoethanolamine (n-C16:0) [cytosol]. 2-Acyl-sn-glycero-3-phosphoethanolamine (n-C16:0) transporter via facilitated diffusion (periplasm), no gene assigned.
- 2-Acyl-sn-glycero-3-phosphoethanolamine (n-C16:1) [periplasm] → 2-Acyl-sn-glycero-3-phosphoethanolamine (n-C16:1) [cytosol]. 2-Acyl-sn-glycero-3-phosphoethanolamine (n-C16:1) transporter via facilitated diffusion (periplasm), no gene assigned.
- 2-Acyl-sn-glycero-3-phosphoethanolamine (n-C18:0) [periplasm] → 2-Acyl-sn-glycero-3-phosphoethanolamine (n-C18:0) [cytosol]. 2-Acyl-sn-glycero-3-phosphoethanolamine (n-C18:0) transporter via facilitated diffusion (periplasm), no gene assigned.
- 2-Acyl-sn-glycero-3-phosphoethanolamine (n-C18:1) [periplasm] → 2-Acyl-sn-glycero-3-phosphoethanolamine (n-C18:1) [cytosol]. 2-Acyl-sn-glycero-3-phosphoethanolamine (n-C18:1) transporter via facilitated diffusion (periplasm), no gene assigned.
- 2-Acyl-sn-glycero-3-phosphoglycerol (n-C12:0) [periplasm] → 2-Acyl-sn-glycero-3-phosphoglycerol (n-C12:0) [cytosol]. 2-Acyl-sn-glycero-3-phosphoglycerol (n-C12:0) transporter via facilitated diffusion (periplasm), no gene assigned.
- 2-Acyl-sn-glycero-3-phosphoglycerol (n-C14:0) [periplasm] → 2-Acyl-sn-glycero-3-phosphoglycerol (n-C14:0) [cytosol]. 2-Acyl-sn-glycero-3-phosphoglycerol (n-C14:0) transporter via facilitated diffusion (periplasm), no gene assigned.
- 2-Acyl-sn-glycero-3-phosphoglycerol (n-C14:1) [periplasm] → 2-Acyl-sn-glycero-3-phosphoglycerol (n-C14:1) [cytosol]. 2-Acyl-sn-glycero-3-phosphoglycerol (n-C14:1) transporter via facilitated diffusion (periplasm), no gene assigned.
- 2-Acyl-sn-glycero-3-phosphoglycerol (n-C16:0) [periplasm] → 2-Acyl-sn-glycero-3-phosphoglycerol (n-C16:0) [cytosol]. 2-Acyl-sn-glycero-3-phosphoglycerol (n-C16:0) transporter via facilitated diffusion (periplasm), no gene assigned.
- 2-Acyl-sn-glycero-3-phosphoglycerol (n-C16:1) [periplasm] → 2-Acyl-sn-glycero-3-phosphoglycerol (n-C16:1) [cytosol]. 2-Acyl-sn-glycero-3-phosphoglycerol (n-C16:1) transporter via facilitated diffusion (periplasm), no gene assigned.
- 2-Acyl-sn-glycero-3-phosphoglycerol (n-C18:0) [periplasm] → 2-Acyl-sn-glycero-3-phosphoglycerol (n-C18:0) [cytosol]. 2-Acyl-sn-glycero-3-phosphoglycerol (n-C18:0) transporter via facilitated diffusion (periplasm), no gene assigned.
- 2-Acyl-sn-glycero-3-phosphoglycerol (n-C18:1) [periplasm] → 2-Acyl-sn-glycero-3-phosphoglycerol (n-C18:1) [cytosol]. 2-Acyl-sn-glycero-3-phosphoglycerol (n-C18:1) transporter via facilitated diffusion (periplasm), no gene assigned.
- H+ [periplasm] + 4-Hydroxyphenylacetate [periplasm] → H+ [cytosol] + 4-Hydroxyphenylacetate [cytosol]. 4 hydroxyphenylacetate transport in via proton symport periplasm, encoded by WP_068277607.1.
- Acetate [periplasm] + H+ [periplasm] ⇌ Acetate [cytosol] + H+ [cytosol]. Acetate reversible transport via proton symport (periplasm), encoded by WP_068279746.1.
- Acetate [periplasm] + Sodium [periplasm] ⇌ Acetate [cytosol] + Sodium [cytosol]. Na+/Acetate symport (periplasm), encoded by WP_068279708.1 or WP_068279746.1.
- L-Arabinose [cytosol] + H+ [periplasm] → H+ [cytosol] + L-Arabinose [periplasm]. L-arabinose transport via proton antiport (periplasm), encoded by WP_084436240.1.
- ATP [cytosol] + H2O [cytosol] + L-Arginine [periplasm] → ADP [cytosol] + L-Arginine [cytosol] + H+ [cytosol] + Phosphate [cytosol]. L-arginine transport via ABC system (periplasm) (EC 3.6.3.21), encoded by WP_068273083.1 and WP_068277627.1.
- Butyrate (n-C4:0) [periplasm] + H+ [periplasm] ⇌ Butyrate (n-C4:0) [cytosol] + H+ [cytosol]. Butyrate transport via proton symport, reversible (periplasm), encoded by WP_068279746.1.
- Butyrate (n-C4:0) [periplasm] + Sodium [periplasm] → Butyrate (n-C4:0) [cytosol] + Sodium [cytosol]. Butyrate transport via sodium symport (periplasm), encoded by WP_068279746.1.
- ATP [cytosol] + H2O [cytosol] + Calcium [periplasm] → ADP [cytosol] + Calcium [cytosol] + H+ [cytosol] + Phosphate [cytosol]. Calcium transport via ABC system (periplasm) (EC 3.6.3.8), encoded by WP_068279867.1.
- D-Carnitine [periplasm] + H+ [periplasm] ⇌ D-Carnitine [cytosol] + H+ [cytosol]. D-carnitine outward transport (H+ antiport), encoded by WP_084436135.1.
- L-Carnitine [periplasm] + H+ [periplasm] ⇌ L-Carnitine [cytosol] + H+ [cytosol]. L-carnitine outward transport (H+ antiport), encoded by WP_084436135.1.
- ATP [cytosol] + H2O [cytosol] + Crotonobetaine [periplasm] → ADP [cytosol] + Crotonobetaine [cytosol] + H+ [cytosol] + Phosphate [cytosol]. Crotonobetaine transport via ABC system (periplasm), no gene assigned.
- Crotonobetaine [periplasm] + H+ [periplasm] ⇌ Crotonobetaine [cytosol] + H+ [cytosol]. Cronobetaine outward transport (H+ antiport), encoded by WP_084436135.1.
- H+ [periplasm] + D-Lactate [periplasm] ⇌ H+ [cytosol] + D-Lactate [cytosol]. D-lactate transport via proton symport (periplasm), encoded by WP_068274285.1.
- GTP [cytosol] + H2O [cytosol] + Fe3+ [periplasm] → Fe3+ [cytosol] + GDP [cytosol] + H+ [cytosol] + Phosphate [cytosol]. Iron (III) transport via ABC system (GTP) (periplasm), encoded by WP_084436348.1.
- ATP [cytosol] + Enterochelin [cytosol] + H2O [cytosol] → ADP [cytosol] + H+ [cytosol] + Phosphate [cytosol] + Enterochelin [periplasm]. Enterochelin transport2 via ABC system periplasm, encoded by WP_068271460.1.
- Enterochelin [cytosol] + H+ [periplasm] → H+ [cytosol] + Enterochelin [periplasm]. Enterochelin transport (secretion), encoded by WP_084435896.1.
- D-Galactose [periplasm] + H+ [periplasm] → D-Galactose [cytosol] + H+ [cytosol]. D-galactose transport in via proton symport (periplasm), encoded by WP_068269686.1.
- D-Gluconate [periplasm] + H+ [periplasm] ⇌ D-Gluconate [cytosol] + H+ [cytosol]. D-gluconate transport via proton symport, reversible (periplasm), encoded by WP_068271588.1.
- D-Glucose [periplasm] + H+ [periplasm] → D-Glucose [cytosol] + H+ [cytosol]. D-glucose transport in via proton symport (periplasm), encoded by WP_068269686.1.
- D-Glucuronate [periplasm] + H+ [periplasm] ⇌ D-Glucuronate [cytosol] + H+ [cytosol]. D-glucuronate transport via proton symport, reversible (periplasm), encoded by WP_068278604.1.
- 4-Aminobutanoate [cytosol] + L-Glutamate [periplasm] ⇌ L-Glutamate [cytosol] + 4-Aminobutanoate [periplasm]. 4-aminobutyrate/glutamate antiport (periplasm), encoded by WP_084436585.1.
- Glycine betaine [periplasm] + H+ [periplasm] → Glycine betaine [cytosol] + H+ [cytosol]. Glycine betaine transport via proton symport (periplasm), encoded by WP_084436135.1.
- Phosphate [cytosol] + Glycerol 3-phosphate [periplasm] → Glycerol 3-phosphate [cytosol] + Phosphate [periplasm]. Glycerol-3-phosphate : phosphate antiporter (periplasm), no gene assigned.
- Glycolate [periplasm] + H+ [periplasm] ⇌ Glycolate [cytosol] + H+ [cytosol]. Glycolate transport via proton symport, reversible (periplasm), encoded by WP_068274285.1.
- Glycolate [periplasm] + Sodium [periplasm] → Glycolate [cytosol] + Sodium [cytosol]. Glycolate transport via sodium symport (periplasm), encoded by WP_068279708.1 or WP_068279746.1.
- H2O [periplasm] ⇌ H2O [cytosol]. H2O transport via diffusion (periplasm), spontaneous (no gene).
- 3-hydroxycinnamic acid [periplasm] + H+ [periplasm] ⇌ 3-hydroxycinnamic acid [cytosol] + H+ [cytosol]. 3-hydroxycinnamic acid transport via proton symport, reversible (periplasm), encoded by WP_068278537.1.
- H+ [periplasm] + Hexanoate (n-C6:0) [periplasm] ⇌ H+ [cytosol] + Hexanoate (n-C6:0) [cytosol]. Hexanoate transport via proton symport, reversible (periplasm), no gene assigned.
- ATP [cytosol] + H2O [cytosol] + L-Histidine [periplasm] → ADP [cytosol] + H+ [cytosol] + L-Histidine [cytosol] + Phosphate [cytosol]. L-histidine transport via ABC system (periplasm) (EC 3.6.3.21), encoded by WP_068273083.1 and WP_068277627.1.
- H+ [periplasm] + L-Histidine [periplasm] ⇌ H+ [cytosol] + L-Histidine [cytosol]. L-histidine reversible transport via proton symport (periplasm), no gene assigned.
- 3-(3-hydroxy-phenyl)propionate [periplasm] + H+ [periplasm] ⇌ 3-(3-hydroxy-phenyl)propionate [cytosol] + H+ [cytosol]. 3-(3-hydroxyphenyl)propionate transport via proton symport, reversible (periplasm), encoded by WP_068278537.1.
- Myo-Inositol [periplasm] + Sodium [periplasm] → Myo-Inositol [cytosol] + Sodium [cytosol]. Na+/myo-inositol symporter (periplasm), encoded by WP_068271964.1.
- Lactose [cytosol] + H+ [periplasm] → H+ [cytosol] + Lactose [periplasm]. Lactose transport via proton aniport (periplasm), encoded by WP_084436240.1.
- ATP [cytosol] + H2O [cytosol] + L-Leucine [periplasm] → ADP [cytosol] + H+ [cytosol] + L-Leucine [cytosol] + Phosphate [cytosol]. L-leucine transport via ABC system (periplasm), encoded by (WP_068269173.1 and WP_068269176.1 and WP_068269196.1 and WP_084435850.1 and WP_084435853.1) or (WP_068269176.1 and WP_068269196.1 and WP_068277463.1 and WP_084435850.1 and WP_084435853.1).
- ATP [cytosol] + H2O [cytosol] + L-Lysine [periplasm] → ADP [cytosol] + H+ [cytosol] + L-Lysine [cytosol] + Phosphate [cytosol]. L-lysine transport via ABC system (periplasm) (EC 3.6.3.21), encoded by WP_068273083.1 and WP_068277627.1.
- H+ [periplasm] + Mn2+ [periplasm] → H+ [cytosol] + Mn2+ [cytosol]. Manganese (Mn+2) transport in via proton symport (periplasm), encoded by WP_068269919.1.
- M-Xylene [periplasm] ⇌ M-Xylene [cytosol]. XYLtpp, no gene assigned.
- ATP [cytosol] + H2O [cytosol] + 1,2-didodecanoyl-sn-glycerol 3-phosphate [cytosol] → ADP [cytosol] + H+ [cytosol] + Phosphate [cytosol] + 1,2-didodecanoyl-sn-glycerol 3-phosphate [periplasm]. Phosphatidate transport via ABC system (n-C12:0, periplasm), encoded by WP_068269303.1 or WP_068275399.1.
- ATP [cytosol] + H2O [cytosol] + 1,2-ditetradecanoyl-sn-glycerol 3-phosphate [cytosol] → ADP [cytosol] + H+ [cytosol] + Phosphate [cytosol] + 1,2-ditetradecanoyl-sn-glycerol 3-phosphate [periplasm]. Phosphatidate transport via ABC system (n-C14:0, periplasm), encoded by WP_068269303.1 or WP_068275399.1.
- ATP [cytosol] + H2O [cytosol] + 1,2-dihexadecanoyl-sn-glycerol 3-phosphate [cytosol] → ADP [cytosol] + H+ [cytosol] + Phosphate [cytosol] + 1,2-dihexadecanoyl-sn-glycerol 3-phosphate [periplasm]. Phosphatidate transport via ABC system (n-C16:0, periplasm), encoded by WP_068269303.1 or WP_068275399.1.
- ATP [cytosol] + H2O [cytosol] + 1,2-dihexadec-9-enoyl-sn-glycerol 3-phosphate [cytosol] → ADP [cytosol] + H+ [cytosol] + Phosphate [cytosol] + 1,2-dihexadec-9-enoyl-sn-glycerol 3-phosphate [periplasm]. Phosphatidate transport via ABC system (n-C16:1, periplasm), encoded by WP_068269303.1 or WP_068275399.1.
- ATP [cytosol] + H2O [cytosol] + 1,2-dioctadecanoyl-sn-glycerol 3-phosphate [cytosol] → ADP [cytosol] + H+ [cytosol] + Phosphate [cytosol] + 1,2-dioctadecanoyl-sn-glycerol 3-phosphate [periplasm]. Phosphatidate transport via ABC system (n-C18:0, periplasm), encoded by WP_068269303.1 or WP_068275399.1.
- ATP [cytosol] + H2O [cytosol] + 1,2-dioctadec-11-enoyl-sn-glycerol 3-phosphate [cytosol] → ADP [cytosol] + H+ [cytosol] + Phosphate [cytosol] + 1,2-dioctadec-11-enoyl-sn-glycerol 3-phosphate [periplasm]. Phosphatidate transport via ABC system (n-C18:1, periplasm), encoded by WP_068269303.1 or WP_068275399.1.
- ATP [cytosol] + H2O [cytosol] + Phosphatidylethanolamine (didodecanoyl, n-C12:0) [cytosol] → ADP [cytosol] + H+ [cytosol] + Phosphate [cytosol] + Phosphatidylethanolamine (didodecanoyl, n-C12:0) [periplasm]. Phosphatidylethanolamine transport via ABC system (n-C12:0, periplasm), encoded by WP_068269303.1 or WP_068275399.1 or WP_068277649.1.
- ATP [cytosol] + H2O [cytosol] + Phosphatidylethanolamine (ditetradecanoyl, n-C14:0) [cytosol] → ADP [cytosol] + H+ [cytosol] + Phosphate [cytosol] + Phosphatidylethanolamine (ditetradecanoyl, n-C14:0) [periplasm]. Phosphatidylethanolamine transport via ABC system (n-C14:0, periplasm), encoded by WP_068269303.1 or WP_068275399.1.
- ATP [cytosol] + H2O [cytosol] + Phosphatidylethanolamine (ditetradec-7-enoyl, n-C14:1) [cytosol] → ADP [cytosol] + H+ [cytosol] + Phosphate [cytosol] + Phosphatidylethanolamine (ditetradec-7-enoyl, n-C14:1) [periplasm]. Phosphatidylethanolamine transport via ABC system (n-C14:1, periplasm), encoded by WP_068269303.1 or WP_068275399.1.
- ATP [cytosol] + H2O [cytosol] + Phosphatidylethanolamine (dihexadecanoyl, n-C16:0) [cytosol] → ADP [cytosol] + H+ [cytosol] + Phosphate [cytosol] + Phosphatidylethanolamine (dihexadecanoyl, n-C16:0) [periplasm]. Phosphatidylethanolamine transport via ABC system (n-C16:0, periplasm), encoded by WP_068269303.1 or WP_068275399.1 or WP_068277649.1.
- ATP [cytosol] + H2O [cytosol] + Phosphatidylethanolamine (dihexadec-9enoyl, n-C16:1) [cytosol] → ADP [cytosol] + H+ [cytosol] + Phosphate [cytosol] + Phosphatidylethanolamine (dihexadec-9enoyl, n-C16:1) [periplasm]. Phosphatidylethanolamine transport via ABC system (n-C16:1, periplasm), encoded by WP_068269303.1 or WP_068275399.1 or WP_068277649.1.
- ATP [cytosol] + H2O [cytosol] + Phosphatidylethanolamine (dioctadecanoyl, n-C18:0) [cytosol] → ADP [cytosol] + H+ [cytosol] + Phosphate [cytosol] + Phosphatidylethanolamine (dioctadecanoyl, n-C18:0) [periplasm]. Phosphatidylethanolamine transport via ABC system (n-C18:0, periplasm), encoded by WP_068269303.1 or WP_068275399.1 or WP_068277649.1.
- ATP [cytosol] + H2O [cytosol] + Phosphatidylethanolamine (dioctadec-11-enoyl, n-C18:1) [cytosol] → ADP [cytosol] + H+ [cytosol] + Phosphate [cytosol] + Phosphatidylethanolamine (dioctadec-11-enoyl, n-C18:1) [periplasm]. Phosphatidylethanolamine transport via ABC system (n-C18:1, periplasm), encoded by WP_068269303.1 or WP_068275399.1 or WP_068277649.1.
- ATP [cytosol] + H2O [cytosol] + Phosphatidylglycerol (didodecanoyl, n-C12:0) [cytosol] → ADP [cytosol] + H+ [cytosol] + Phosphate [cytosol] + Phosphatidylglycerol (didodecanoyl, n-C12:0) [periplasm]. Phosphatidylglycerol transport via ABC system (n-C12:0, periplasm), encoded by WP_068269303.1 or WP_068275399.1.
- ATP [cytosol] + H2O [cytosol] + Phosphatidylglycerol (ditetradecanoyl, n-C14:0) [cytosol] → ADP [cytosol] + H+ [cytosol] + Phosphate [cytosol] + Phosphatidylglycerol (ditetradecanoyl, n-C14:0) [periplasm]. Phosphatidylglycerol transport via ABC system (n-C14:0, periplasm), encoded by WP_068269303.1 or WP_068275399.1.
- ATP [cytosol] + H2O [cytosol] + Phosphatidylglycerol (ditetradec-7-enoyl, n-C14:1) [cytosol] → ADP [cytosol] + H+ [cytosol] + Phosphate [cytosol] + Phosphatidylglycerol (ditetradec-7-enoyl, n-C14:1) [periplasm]. Phosphatidylglycerol transport via ABC system (n-C14:1, periplasm), encoded by WP_068269303.1 or WP_068275399.1.
- ATP [cytosol] + H2O [cytosol] + Phosphatidylglycerol (dihexadecanoyl, n-C16:0) [cytosol] → ADP [cytosol] + H+ [cytosol] + Phosphate [cytosol] + Phosphatidylglycerol (dihexadecanoyl, n-C16:0) [periplasm]. Phosphatidylglycerol transport via ABC system (n-C16:0, periplasm), encoded by WP_068269303.1 or WP_068275399.1.
- ATP [cytosol] + H2O [cytosol] + Phosphatidylglycerol (dihexadec-9-enoyl, n-C16:1) [cytosol] → ADP [cytosol] + H+ [cytosol] + Phosphate [cytosol] + Phosphatidylglycerol (dihexadec-9-enoyl, n-C16:1) [periplasm]. Phosphatidylglycerol transport via ABC system (n-C16:1, periplasm), encoded by WP_068269303.1 or WP_068275399.1.
- ATP [cytosol] + H2O [cytosol] + Phosphatidylglycerol (dioctadecanoyl, n-C18:0) [cytosol] → ADP [cytosol] + H+ [cytosol] + Phosphate [cytosol] + Phosphatidylglycerol (dioctadecanoyl, n-C18:0) [periplasm]. Phosphatidylglycerol transport via ABC system (n-C18:0, periplasm), encoded by WP_068269303.1 or WP_068275399.1.
- ATP [cytosol] + H2O [cytosol] + Phosphatidylglycerol (dioctadec-11-enoyl, n-C18:1) [cytosol] → ADP [cytosol] + H+ [cytosol] + Phosphate [cytosol] + Phosphatidylglycerol (dioctadec-11-enoyl, n-C18:1) [periplasm]. Phosphatidylglycerol transport via ABC system (n-C18:1, periplasm), encoded by WP_068269303.1 or WP_068275399.1.
- ATP [cytosol] + H2O [cytosol] + Phosphatidylglycerophosphate (dihexadecanoyl, n-C16:0) [cytosol] → ADP [cytosol] + H+ [cytosol] + Phosphate [cytosol] + Phosphatidylglycerophosphate (dihexadecanoyl, n-C16:0) [periplasm]. Phosphatidylglycerophosphate transport via ABC system (n-C16:0, periplasm), encoded by WP_068269303.1 or WP_068275399.1 or WP_068277649.1.
- ATP [cytosol] + H2O [cytosol] + Protoheme [cytosol] → ADP [cytosol] + H+ [cytosol] + Phosphate [cytosol] + Protoheme [periplasm]. Protoheme transport via ABC system (periplasm) (EC 3.6.3.41), no gene assigned.
- H+ [periplasm] + L-Proline [periplasm] ⇌ H+ [cytosol] + L-Proline [cytosol]. L-proline reversible transport via proton symport (periplasm), encoded by WP_084436135.1.
- P-methyltoluene [periplasm] ⇌ P-methyltoluene [cytosol]. P XYLtpp, no gene assigned.
- H+ [periplasm] + Pyruvate [periplasm] ⇌ H+ [cytosol] + Pyruvate [cytosol]. Pyruvate reversible transport via proton symport (periplasm), encoded by WP_068279746.1.
- Sodium [periplasm] + Pyruvate [periplasm] → Sodium [cytosol] + Pyruvate [cytosol]. Pyruvate transport via sodium symport, encoded by WP_068279746.1.
- ATP [cytosol] + H2O [cytosol] + Salmochelin-S4 [cytosol] → ADP [cytosol] + H+ [cytosol] + Phosphate [cytosol] + Salmochelin-S4 [periplasm]. Salmochelin S4 transport via ABC system periplasm, encoded by WP_068271460.1.
- D-tartrate [periplasm] ⇌ D-tartrate [cytosol]. D Tartrate facilitated transport periplasm, no gene assigned.
- ATP [cytosol] + H2O [cytosol] + Taurine [periplasm] → ADP [cytosol] + H+ [cytosol] + Phosphate [cytosol] + Taurine [cytosol]. Taurine transport via ABC system (periplasm) (EC 3.6.3.36), encoded by (WP_068272311.1 and WP_068272385.1 and WP_084436023.1) or (WP_068277591.1 and WP_068277594.1 and WP_068277598.1) or (WP_068277591.1 and WP_068277598.1 and WP_068280608.1) or (WP_068277598.1 and WP_068280608.1 and WP_068280671.1).
- L-Threonine [cytosol] + H+ [periplasm] → H+ [cytosol] + L-Threonine [periplasm]. L-threonine efflux transport via proton antiport (periplasm), encoded by WP_084436856.1.
- H+ [periplasm] + 4-Hydroxybenzoate [periplasm] ⇌ 4-Hydroxybenzoate [cytosol] + H+ [cytosol]. UHBZ1t LPAREN pp RPAREN, encoded by WP_068272705.1.
- H+ [periplasm] + Uracil [periplasm] → H+ [cytosol] + Uracil [cytosol]. Uracil transport in via proton symport (periplasm), encoded by WP_068275935.1.
- ATP [cytosol] + H2O [cytosol] + L-Cysteine [periplasm] → ADP [cytosol] + L-Cysteine [cytosol] + H+ [cytosol] + Phosphate [cytosol]. L-cysteine uptake via ABC system (periplasm) (EC 3.6.3.21), encoded by WP_068273079.1 and WP_068273083.1 and WP_068280082.1.
- L-Cysteine [cytosol] → L-Cysteine [periplasm]. L-cysteine export via facilitated transport, encoded by WP_084435996.1.
- ATP [cytosol] + H2O [cytosol] + D Arabinose [periplasm] → ADP [cytosol] + H+ [cytosol] + Phosphate [cytosol] + D Arabinose [cytosol]. D-arabinose transport via ABC system (periplasm), no gene assigned.
- H+ [periplasm] + D Arabinose [cytosol] → H+ [cytosol] + D Arabinose [periplasm]. D-arabinose transport via proton antiport (periplasm), encoded by WP_084436240.1.
- GTP [cytosol] + H2O [cytosol] + Fe2+ [periplasm] → Fe2+ [cytosol] + GDP [cytosol] + H+ [cytosol] + Phosphate [cytosol]. Iron (II) transport via ABC system (GTP) (periplasm), encoded by WP_084436348.1.
- Fe2+ [cytosol] + H+ [periplasm] + Potassium [periplasm] → H+ [cytosol] + Potassium [cytosol] + Fe2+ [periplasm]. Iron(II) transport out via antiport (periplasm), no gene assigned.
- ATP [cytosol] + Reduced glutathione [cytosol] + H2O [cytosol] → ADP [cytosol] + H+ [cytosol] + Phosphate [cytosol] + Reduced glutathione [periplasm]. Glutathione export via ABC system (cytoplasm to periplasm), encoded by WP_068277649.1.
- ATP [cytosol] + H2O [cytosol] + Reduced glutathione [periplasm] → ADP [cytosol] + Reduced glutathione [cytosol] + H+ [cytosol] + Phosphate [cytosol]. Reduced glutathione via ABC system (periplasm), encoded by WP_068273291.1 and WP_068273293.1 and WP_068273295.1 and WP_068273297.1.
- H+ [periplasm] + Melibiose [periplasm] → H+ [cytosol] + Melibiose [cytosol]. Melibiose transport in via symport (periplasm), no gene assigned.
- Melibiose [cytosol] + H+ [periplasm] → H+ [cytosol] + Melibiose [periplasm]. Melibiose transport in via antiport (periplasm), encoded by WP_084436240.1.

Genes: WP_068277607.1, WP_068279746.1, WP_068279708.1, WP_084436240.1, WP_068273083.1, WP_068277627.1, WP_068279867.1, WP_084436135.1, WP_068273079.1, WP_068280082.1, WP_084435996.1, WP_068274285.1, WP_084436348.1, WP_068271460.1, WP_084435896.1, WP_068269686.1, WP_068271588.1, WP_068278604.1, WP_084436585.1, WP_068277649.1, WP_068273291.1, WP_068273293.1, WP_068273295.1, WP_068273297.1, WP_068278537.1, WP_068271964.1, WP_068269173.1, WP_068269176.1, WP_068269196.1, WP_084435850.1, WP_084435853.1, WP_068277463.1, WP_068269919.1, WP_068269303.1, WP_068275399.1, WP_068272311.1, WP_068272385.1, WP_084436023.1, WP_068277591.1, WP_068277594.1, WP_068277598.1, WP_068280608.1, WP_068280671.1, WP_084436856.1, WP_068272705.1, WP_068275935.1